Pathway: Inositol phosphate metabolism - Pusillibacter faecalis
KEGG pathway pfaa00562
Organism: Pusillibacter faecalis (Prokaryotes > Bacteria > Clostridia > Pusillibacter)
Projected from a reference pathway through KEGG orthologs, so not all of it need apply to this organism.
Class: Metabolism > Carbohydrate metabolism

[Reactions]
* 3-Oxopropanoate => Acetyl-CoA. 3-Oxopropanoate + CoA + NAD+ <=> Acetyl-CoA + CO2 + NADH + H+ (R00705, EC 1.2.1.18, 1.2.1.27). Catalysed by malonate-semialdehyde dehydrogenase (acetylating) / methylmalonate-semialdehyde dehydrogenase: MM59RIKEN_16120.
* 3-Oxopropanoate => Acetyl-CoA. 3-Oxopropanoate + CoA + NADP+ <=> Acetyl-CoA + CO2 + NADPH + H+ (R00706, EC 1.2.1.18). Catalysed by malonate-semialdehyde dehydrogenase (acetylating) / methylmalonate-semialdehyde dehydrogenase: MM59RIKEN_16120.
* Glycerone phosphate => D-Glyceraldehyde 3-phosphate. D-Glyceraldehyde 3-phosphate <=> Glycerone phosphate (R01015, EC 5.3.1.1). Catalysed by triosephosphate isomerase (TIM): tpiA (MM59RIKEN_16780).
